One subsystem of AGORA2 Eggerthella lenta AB12n2, a genome-scale metabolic model of Eggerthella lenta AB12n2, version 2.01: 3 reactions and 4 genes.

1. Long-Chain-Alcohol O-Fatty-Acyltransferase, EC 2.3.1.75, 2.3.1.76, 2.3.1.135
   Palmitoyl-CoA (n-C16:0CoA) + 11-cis-retinol <=> 11-Cis-Retinyl-Palmitate + CoA  (cytosol)
   Genes: Eggerthella_lenta_AB12n2.CDS.703_CDS or Eggerthella_lenta_AB12n2.CDS.703

2. Retinol Dehydrogenase (All-Trans), EC 1.1.1.1, 1.1.1.105
   NAD+ + All-trans-Retinol <=> H+ + NADH + All-trans-Retinal  (cytosol)
   Genes: Eggerthella_lenta_AB12n2.CDS.88 or Eggerthella_lenta_AB12n2.CDS.88_CDS

3. Acyl-CoA:retinol O-acyltransferase
   Acyl coenzyme A + All-trans-Retinol <=> Retinyl Ester + CoA + H+  (cytosol)
   Genes: Eggerthella_lenta_AB12n2.CDS.703_CDS or Eggerthella_lenta_AB12n2.CDS.703

Genes: Eggerthella_lenta_AB12n2.CDS.703_CDS, Eggerthella_lenta_AB12n2.CDS.703, Eggerthella_lenta_AB12n2.CDS.88, Eggerthella_lenta_AB12n2.CDS.88_CDS

Subsystem: Vitamin A metabolism